Organism: Oceanidesulfovibrio indonesiensis. Proteins placed by automatic annotation (unreviewed entries).

Sub-pathway: 2-oxobutanoate from pyruvate
Step 1 of 3: (R)-citramalate synthase (EC 2.3.3.21). Genes: DPQ33_14925 (A0A7M3MBD5)
  pyruvate + acetyl-CoA + H2O = (3R)-citramalate + CoA + H(+) [RHEA:19045]

Sub-pathway: L-isoleucine from 2-oxobutanoate
Step 1 of 4: acetolactate synthase (EC 2.2.1.6). Genes: DPQ33_13410 (A0A7M3MC79), ilvB (DPQ33_13415, A0A7M3MCZ1), ilvB (DPQ33_02890, A0A7M3MJN9)
  2 pyruvate + H(+) = (2S)-2-acetolactate + CO2 [RHEA:25249]
Step 2 of 4: ketol-acid reductoisomerase (NADP(+)) (EC 1.1.1.86); ketol-acid reductoisomerase [NAD(P)(+)] (EC 1.1.1.383). Genes: ilvC (DPQ33_13405, A0A7M3MC96)
  (2R)-2,3-dihydroxy-3-methylbutanoate + NADP(+) = (2S)-2-acetolactate + NADPH + H(+) [RHEA:22068]
  (2R,3R)-2,3-dihydroxy-3-methylpentanoate + NADP(+) = (S)-2-ethyl-2-hydroxy-3-oxobutanoate + NADPH + H(+) [RHEA:13493]
Step 3 of 4: dihydroxy-acid dehydratase (EC 4.2.1.9). Genes: ilvD (DPQ33_11540, A0A7M3MDH5)
  (2R,3R)-2,3-dihydroxy-3-methylpentanoate = (S)-3-methyl-2-oxopentanoate + H2O [RHEA:27694]
  (2R)-2,3-dihydroxy-3-methylbutanoate = 3-methyl-2-oxobutanoate + H2O [RHEA:24809]
Step 4 of 4: branched-chain-amino-acid transaminase (EC 2.6.1.42). Genes: ilvE (DPQ33_05505, A0A7M3MIJ2)
  L-valine + 2-oxoglutarate = 3-methyl-2-oxobutanoate + L-glutamate [RHEA:24813]
  L-leucine + 2-oxoglutarate = 4-methyl-2-oxopentanoate + L-glutamate [RHEA:18321]
  L-isoleucine + 2-oxoglutarate = (S)-3-methyl-2-oxopentanoate + L-glutamate [RHEA:24801]

Pathway: L-isoleucine biosynthesis (amino-acid biosynthesis) in Oceanidesulfovibrio indonesiensis.
